Two-component system - Polaribacter pectinis
KEGG pathway ppec02020
Organism: Polaribacter pectinis (Prokaryotes > Bacteria > Bacteroidota > Polaribacter)
Projected from a reference pathway through KEGG orthologs, so not all of it need apply to this organism.
Only part of this genome's gene assignments is listed here.
Class: Environmental Information Processing > Signal transduction

## Interactions and regulation (reference wiring, genes placed by orthology)
- Orthophosphate is linked to H9W90_05825 [phoR]/H9W90_13495 [phoR] (relation type not given).

## Genes
- H9W90_15185: c-type cytochrome [K00406]
- H9W90_15180: CcoQ/FixQ family Cbb3-type cytochrome c oxidase assembly chaperone [K00407]
- H9W90_13320: cytochrome ubiquinol oxidase subunit I [K00425; EC 7.1.1.7]
- cydB (H9W90_13325): cytochrome d ubiquinol oxidase subunit II [K00426; EC 7.1.1.7]
- H9W90_02345: acetyl-CoA C-acyltransferase [K00626; EC 2.3.1.9]
- H9W90_09160: glutaminase [K01425; EC 3.5.1.2]
- wecB (H9W90_01205): UDP-N-acetylglucosamine 2-epimerase (non-hydrolyzing) [K01791; EC 5.1.3.14]
- H9W90_00965: glutamine synthetase beta-grasp domain-containing protein [K01915; EC 6.3.1.2]
- H9W90_00970: glutamine synthetase III [K01915; EC 6.3.1.2]
- H9W90_14460: COX15/CtaA family protein [K02259; EC 1.17.99.9]
- dnaA (H9W90_06730): chromosomal replication initiator protein [K02313]
- wecC (H9W90_01210): UDP-N-acetyl-D-mannosamine dehydrogenase [K02472; EC 1.1.1.336]
- rpoN (H9W90_13740): RNA polymerase sigma-54 factor [K03092]
- H9W90_05825: HAMP domain-containing histidine kinase [K07636; EC 2.7.13.3]
- H9W90_13495: sensor histidine kinase [K07636; EC 2.7.13.3]
- H9W90_07570: M15 family metallopeptidase [K08641; EC 3.4.13.22]
- ccoN (H9W90_15175): cytochrome-c oxidase, cbb3-type subunit I [K15862; EC 7.1.1.9]
- H9W90_01310: polysaccharide biosynthesis tyrosine autokinase [K16692; EC 2.7.10.3]
- H9W90_02980: polysaccharide biosynthesis tyrosine autokinase [K16692; EC 2.7.10.3]
- H9W90_06725: low molecular weight phosphotyrosine protein phosphatase [K25307; EC 3.1.3.48]
